L-arginine biosynthesis in Demequina mangrovi

Class: Amino-acid biosynthesis. Proteins placed by automatic annotation (unreviewed entries).

Sub-pathway: N(2)-acetyl-L-ornithine from L-glutamate
Step 1 of 4: amino-acid N-acetyltransferase (EC 2.3.1.1); glutamate N-acetyltransferase (EC 2.3.1.35). Genes: argJ (SAMN05421637_1794, A0A1H6YU85)
  L-glutamate + acetyl-CoA = N-acetyl-L-glutamate + CoA + H(+) [RHEA:24292]
  N(2)-acetyl-L-ornithine + L-glutamate = N-acetyl-L-glutamate + L-ornithine [RHEA:15349]
Step 2 of 4: acetylglutamate kinase (EC 2.7.2.8). Genes: argB (SAMN05421637_1793, A0A1H6Z785)
  N-acetyl-L-glutamate + ATP = N-acetyl-L-glutamyl 5-phosphate + ADP [RHEA:14629]
Step 3 of 4: N-acetyl-gamma-glutamyl-phosphate reductase (EC 1.2.1.38). Genes: argC (SAMN05421637_1795, A0A1H6Z0D3)
  N-acetyl-L-glutamate 5-semialdehyde + phosphate + NADP(+) = N-acetyl-L-glutamyl 5-phosphate + NADPH + H(+) [RHEA:21588]
Step 4 of 4: acetylornithine transaminase (EC 2.6.1.11). Genes: argD (SAMN05421637_1792, A0A1H6Z5C5)
  N(2)-acetyl-L-ornithine + 2-oxoglutarate = N-acetyl-L-glutamate 5-semialdehyde + L-glutamate [RHEA:18049]

Sub-pathway: carbamoyl phosphate from bicarbonate
Step 1 of 1: carbamoyl-phosphate synthase (glutamine-hydrolyzing) (EC 6.3.5.5). Genes: carA (SAMN05421637_0215, A0A1H6U8S9)
  hydrogencarbonate + L-glutamine + 2 ATP + H2O = carbamoyl phosphate + L-glutamate + 2 ADP + phosphate + 2 H(+) [RHEA:18633]
  L-glutamine + H2O = L-glutamate + NH4(+) [RHEA:15889]
Step 1 of 1: carbamoyl-phosphate synthase (glutamine-hydrolyzing) (EC 6.3.5.5); carbamoyl-phosphate synthase (ammonia) (EC 6.3.4.16). Genes: carB (SAMN05421637_0214, A0A1H6U0S3)
  hydrogencarbonate + L-glutamine + 2 ATP + H2O = carbamoyl phosphate + L-glutamate + 2 ADP + phosphate + 2 H(+) [RHEA:18633]
  hydrogencarbonate + NH4(+) + 2 ATP = carbamoyl phosphate + 2 ADP + phosphate + 2 H(+) [RHEA:18029]

Sub-pathway: L-arginine from L-ornithine and carbamoyl phosphate
Step 2 of 3: argininosuccinate synthase (EC 6.3.4.5). Genes: argG (SAMN05421637_1789, A0A1H6YWJ7)
  L-citrulline + L-aspartate + ATP = 2-(N(omega)-L-arginino)succinate + AMP + diphosphate + H(+) [RHEA:10932]
Step 3 of 3: argininosuccinate lyase (EC 4.3.2.1). Genes: argH (SAMN05421637_1788, A0A1H6Z573)
  2-(N(omega)-L-arginino)succinate = fumarate + L-arginine [RHEA:24020]

Not placed at a step:
Other members. Genes: argR (SAMN05421637_1790, A0A1H6Z738)
